Starch biosynthesis

Organism: Physcomitrella patens
Source: Plant Reactome R-PPA-1119477; GO: starch biosynthetic process (GO:0019252)

Inferred computationally, by protein orthology, from the curated rice pathway; names of forms and residue numbers follow that pathway's proteins.

Part of: Carbohydrate metabolism; Root gravitropism; Regulatory network of nutrient accumulation

Steps, following the curated links (steps without a link are placed after those that make their inputs):

Step 1. Glucose-6-phosphate isomerase
Equation: Fru(6)P → G6P
Takes place in: cytosol
Where:
  Fru(6)P = beta-D-fructofuranose 6-phosphate(2-)
  G6P = alpha-D-glucose 6-phosphate(2-)

Step 2. Glucose-6-phosphate/phosphate transport
Equation: G6P [cytosol] → G6P [amyloplast]
Catalyst: Homologues of OsGPT1 [amyloplast], glucose-6-phosphate transmembrane transporter activity
Where:
  Homologues of OsGPT1 = any of LOC112289908, Pp3c24_1460, LOC112280424, LOC112273592, LOC112281503, LOC112281772

Step 3. Phosphoglucomutase
Equation: G6P → G1P
Takes place in: cytosol
Catalyst: phosphoglucomutase, phosphoglucomutase activity (EC 5.4.2.2)
Where:
  G1P = alpha-D-glucose 1-phosphate(2-)
  phosphoglucomutase = any of Homologues of phosphoglucomutase
  Homologues of phosphoglucomutase = any of LOC112277516, LOC112293410
Follows, from another pathway: UTP--glucose-1-phosphate uridylyltransferase (in Galactose degradation II)
Leads to: step 4, step 6
Leads on, in another pathway, to: UTP--glucose-1-phosphate uridylyltransferase (in Galactose degradation II); alpha-D-glucose 6-phosphate <=> fructose-6-phosphate [cytosol] (in Cytosolic glycolysis); UTP--glucose-1-phosphate uridylyltransferase (in Sucrose biosynthesis)

Step 4. ADP-glucose pyrophosphorylase (AGPase)
Equation: G1P + H+ + ATP → ADP-D-glucose + PPi
Takes place in: cytosol
Catalyst: AGPase-cytosolic, glucose-1-phosphate adenylyltransferase activity (EC 2.7.7.27)
Where:
  ADP-D-glucose = ADP alpha-D-glucoside
  AGPase-cytosolic = complex of 2 LOC112295817, 2 Homologues of AGPS2
  Homologues of AGPS2 = any of LOC112288859, LOC112278228, LOC112285008, LOC112285109

Step 5. Transport of ADP-glucose
Equation: ADP-D-glucose [cytosol] → ADP-alpha-D-glucose [amyloplast]
Where:
  ADP-alpha-D-glucose = ADP alpha-D-glucoside

Step 6. Glucose-1-phosphate adenylyltransferase (amyloplast)
Equation: G1P + ATP + H+ → PPi + ADP-alpha-D-glucose
Takes place in: amyloplast
Catalyst: AGPase-amyloplast-located, glucose-1-phosphate adenylyltransferase activity (EC 2.7.7.27)
Where:
  AGPase-amyloplast-located = complex of 2 Homologues of AGPS1, 2 AGPL
  Homologues of AGPS1 = any of LOC112288859, LOC112278228, LOC112285008, LOC112285109
  AGPL = any of LOC112295817

Step 7. Starch synthase (amyloplast)
Equation: ADP-alpha-D-glucose + (1,4-alpha-glycosyl)n → (1,4-alpha-glycosyl)n + ADP + H+
Takes place in: amyloplast
Catalyst: soluble Starch Synthase (SSs), alpha-1,4-glucan glucosyltransferase (ADP-glucose donor) activity (EC 2.4.1.21)
Where:
  (1,4-alpha-glycosyl)n = (1->4)-alpha-D-glucan
  soluble Starch Synthase (SSs) = any of Homologues of soluble Starch Synthase (SSII-1), Homologues of soluble Starch Synthase (SSIVb/SSIV-2), Homologues of soluble Starch Synthase I (SS1), Homologues of soluble Starch Synthase (SSII-3/SSIIa), Homologues of soluble Starch Synthase (SSII-2/SSIIb)
  Homologues of soluble Starch Synthase (SSII-1) = any of LOC112274762, LOC112274307, Pp3c19_7712, Pp3c21_6820
  Homologues of soluble Starch Synthase (SSIVb/SSIV-2) = any of LOC112281308, LOC112278872, LOC112284587
  Homologues of soluble Starch Synthase I (SS1) = any of LOC112289745, LOC112289865
  Homologues of soluble Starch Synthase (SSII-3/SSIIa) = any of soluble Starch Synthase (SSII-3/SSIIa) (LOC112274762), soluble Starch Synthase (SSII-3/SSIIa) (LOC112274307), soluble Starch Synthase (SSII-3/SSIIa) (Pp3c19_7712), soluble Starch Synthase (SSII-3/SSIIa) (Pp3c21_6820)
  Homologues of soluble Starch Synthase (SSII-2/SSIIb) = any of soluble Starch Synthase (SSII-2/SSIIb) (LOC112274762), soluble Starch Synthase (SSII-2/SSIIb) (LOC112274307), soluble Starch Synthase (SSII-2/SSIIb) (Pp3c19_7712), soluble Starch Synthase (SSII-2/SSIIb) (Pp3c21_6820)
Leads to: step 8

Step 8. Amylopectin formation is catalyzed by the starch branching enzyme (SBE), starch de-branching (DBE) enzymes/Isoamylase (ISA), and pullulanase.
Equation: (1,4-alpha-glycosyl)n → amylopectin
Takes place in: amyloplast
Catalyst: SBE and DBE enzymes, 1,4-alpha-glucan branching enzyme activity (EC 2.4.1.18)
Where:
  SBE and DBE enzymes = any of LOC112284662, Homologues of SBE1, ISA1 (LOC112291345), ISA2 (LOC112285646), ISA3 (LOC112280606), LOC112290645
  Homologues of SBE1 = any of SBE1 (LOC112282708), SBE1 (LOC112293521), SBE1 (LOC112278354)

Step 9. Amylose biosynthesis by Granule-Bound Starch Synthase (GBSS)
Equation: ADP-alpha-D-glucose + (1,4-alpha-glycosyl)n → amylose + ADP + H+
Takes place in: amyloplast
Catalyst: granule-bound Starch Synthase (GBSS), alpha-1,4-glucan glucosyltransferase (ADP-glucose donor) activity (EC 2.4.1.21)
Where:
  granule-bound Starch Synthase (GBSS) = any of Homologues of granule-bound starch synthase 1 (GBSSI, or Waxy), Homologues of granule-bound starch synthase II (GBSSII)
  Homologues of granule-bound starch synthase 1 (GBSSI, or Waxy) = any of granule-bound starch synthase 1 (GBSSI, or Waxy) (LOC112273956), granule-bound starch synthase 1 (GBSSI, or Waxy) (LOC112295463)
  Homologues of granule-bound starch synthase II (GBSSII) = any of LOC112273956, LOC112295463

Step 10. Phosphoglucomutase (plastid stroma)
Equation: G6P → G1P
Takes place in: amyloplast
Catalyst: LOC112273514, phosphoglucomutase activity (EC 5.4.2.2)
Follows, from another pathway: UTP--glucose-1-phosphate uridylyltransferase (in Galactose degradation II)

Step 11. Transport of ADP from amyloplast to cytosol
Equation: ADP [amyloplast] → ADP [cytosol]
Catalyst: Homologues of OsBT1 [amyloplast], purine nucleotide-sugar transmembrane transporter activity
Where:
  Homologues of OsBT1 = any of Pp3c3_830, LOC112290900

Members (37): LOC112273514, LOC112273592, LOC112273956, LOC112274307, LOC112274762, LOC112277516, LOC112278228, LOC112278354, LOC112278872, LOC112280424, LOC112280606, LOC112281308, LOC112281503, LOC112281772, LOC112282708, LOC112284587, LOC112284662, LOC112285008, LOC112285109, LOC112285646, LOC112286951, LOC112288859, LOC112289745, LOC112289865, LOC112289908, LOC112290645, LOC112290900, LOC112291345, LOC112292642, LOC112293410, LOC112293521, LOC112295463, LOC112295817, Pp3c19_7712, Pp3c21_6820, Pp3c24_1460, Pp3c3_830